UNC45B
Organism: Homo sapiens
Evidence: text mining, prediction, high-throughput screens or automatic expansion of pathway diagrams; not curated as such by hand
Identifier: Q8IWX7
Protein name: Protein unc-45 homolog B

Text-mined or predicted regulation:
- EGR1 (Early growth response protein 1) regulates transcription of UNC45B [PAZAR, DoRothEA confidence D; PMID 20690147]
- PRDM14 (PR domain zinc finger protein 14) regulates transcription of UNC45B [PAZAR, DoRothEA confidence D; PMID 20953172]
- ZNF263 (Zinc finger protein 263) regulates transcription of UNC45B [ENCODE-proximal, PAZAR, DoRothEA confidence D; PMID 19887448]
- Transcription factors without a cited paper, each regulates transcription of UNC45B: ATF3, BCL11A, BCL3, ELK4, EP300, ESR1, FOSL2, FOXA1, GATA2, GTF2F1, HDAC2, JUN, JUND, MAFK, NANOG, NFKB1, NR3C1, NRF1, POU5F1, PPARGC1A, RXRA, SIN3A, SIX5, SP1, TBP, TCF12, ZBTB33, ZNF274 [ENCODE-proximal]; CTCF, FOS [ENCODE-proximal, PAZAR, DoRothEA confidence D]; ETS1, HNF4A, TFAP2C, TP53 [PAZAR, DoRothEA confidence D]